# Protein homeostasis > autophagy > initiation complex > kinase component ATG1

Organism: Populus trichocarpa
Source: MapMan bin assignment (PLAZA 5.0)

Genes assigned to this bin (7):
LOC112325300, LOC18108086, LOC18108089, LOC7454967, LOC7455371, LOC7468839, LOC7478809

Identifier: 19.3.1.1
Parent bin: Protein homeostasis > autophagy > initiation complex
